Organism: Saccharopolyspora hordei. Proteins placed by automatic annotation (unreviewed entries).

Sub-pathway: D-ribose 5-phosphate from D-ribulose 5-phosphate (non-oxidative stage)
Step 1 of 1: ribose-5-phosphate isomerase (EC 5.3.1.6). Genes: rpiA (HNR68_002633, A0A853ANT4)
  aldehydo-D-ribose 5-phosphate = D-ribulose 5-phosphate [RHEA:14657]

Sub-pathway: D-glyceraldehyde 3-phosphate and beta-D-fructose 6-phosphate from D-ribose 5-phosphate and D-xylulose 5-phosphate (non-oxidative stage)
Step 2 of 3: transaldolase (EC 2.2.1.2). Genes: tal (HNR68_002400, A0A853AR97)
  D-sedoheptulose 7-phosphate + D-glyceraldehyde 3-phosphate = D-erythrose 4-phosphate + beta-D-fructose 6-phosphate [RHEA:17053]

Sub-pathway: D-ribulose 5-phosphate from D-glucose 6-phosphate (oxidative stage)
Step 1 of 3: glucose-6-phosphate dehydrogenase (NADP(+)) (EC 1.1.1.49); glucose-6-phosphate dehydrogenase [NAD(P)(+)] (EC 1.1.1.363). Genes: zwf (HNR68_002398, A0A853AIC3)
  D-glucose 6-phosphate + NADP(+) = 6-phospho-D-glucono-1,5-lactone + NADPH + H(+) [RHEA:15841]
Step 2 of 3: 6-phosphogluconolactonase (EC 3.1.1.31). Genes: pgl (HNR68_002396, A0A853AJ02)
  6-phospho-D-glucono-1,5-lactone + H2O = 6-phospho-D-gluconate + H(+) [RHEA:12556]
Step 3 of 3: phosphogluconate dehydrogenase (NADP(+)-dependent, decarboxylating) (EC 1.1.1.44). Genes: HNR68_003136 (A0A853AL35)
  6-phospho-D-gluconate + NADP(+) = D-ribulose 5-phosphate + CO2 + NADPH [RHEA:10116]

Pathway: pentose phosphate pathway (carbohydrate degradation) in Saccharopolyspora hordei.
